DTTP biosynthesis in Cellulomonas xylanilytica

Class: Pyrimidine metabolism. Proteins placed by automatic annotation (unreviewed entries).

Member: thymidylate synthase (EC 2.1.1.45). Genes: thyA (CXY01_12070, A0A510V196)
  dUMP + (6R)-5,10-methylene-5,6,7,8-tetrahydrofolate = 7,8-dihydrofolate + dTMP [RHEA:12104]
